Aminoacyl-tRNA synthetases in Succinivibrio dextrinosolvens ASCUSBF53

Genome GCF_016747875.1 (Gammaproteobacteria); 21 of 26 orthologous groups present.

- AlaS, Alanyl-tRNA synthetase (COG0013; EC 6.1.1.7): JKJ12_RS11510 (WP_202108340.1, 877 aa)
- AsnS, Aspartyl/asparaginyl-tRNA synthetase (COG0017; EC 6.1.1.22): JKJ12_RS05425 (WP_202109031.1, 466 aa)
- ArgS, Arginyl-tRNA synthetase (COG0018; EC 6.1.1.19): JKJ12_RS00635 (WP_078929510.1, 579 aa)
- AspS, Aspartyl-tRNA synthetase (COG0173; EC 6.1.1.12): JKJ12_RS05095 (WP_078929541.1, 587 aa)
- CysS, Cysteinyl-tRNA synthetase (COG0215; EC 6.1.1.16): JKJ12_RS02450 (WP_078927759.1, 456 aa)
- GatA, Asp-tRNAAsn/Glu-tRNAGln amidotransferase A subunit or related amidase (COG0154; EC 6.3.5.7): JKJ12_RS05420 (WP_202109030.1, 601 aa)
- GlyS, Glycyl-tRNA synthetase beta subunit (COG0751; EC 6.1.1.14): JKJ12_RS01110 (WP_202108471.1, 688 aa)
- GlyQ, Glycyl-tRNA synthetase alpha subunit (COG0752; EC 6.1.1.14): JKJ12_RS01115 (WP_031490828.1, 308 aa)
- HisS, Histidyl-tRNA synthetase (COG0124; EC 6.1.1.21): JKJ12_RS02855 (WP_078929020.1, 426 aa)
- IleS, Isoleucyl-tRNA synthetase (COG0060; EC 6.1.1.5): JKJ12_RS11050 (WP_202108275.1, 942 aa)
- LeuS, Leucyl-tRNA synthetase (COG0495; EC 6.1.1.4): JKJ12_RS10265 (WP_031490934.1, 865 aa)
- LysU, Lysyl-tRNA synthetase (class II) (COG1190; EC 6.1.1.6): JKJ12_RS11465 (WP_202108338.1, 506 aa)
- MetG, Methionyl-tRNA synthetase (COG0143; EC 6.1.1.10): JKJ12_RS06835 (WP_202107779.1, 684 aa)
- PheS, Phenylalanyl-tRNA synthetase alpha subunit (COG0016; EC 6.1.1.20): JKJ12_RS03000 (WP_202108698.1, 327 aa)
- PheT, Phenylalanyl-tRNA synthetase beta subunit (COG0072; EC 6.1.1.20): JKJ12_RS03005 (WP_031491373.1, 792 aa)
- ProS, Prolyl-tRNA synthetase (COG0442; EC 6.1.1.15): JKJ12_RS11240 (WP_202108307.1, 574 aa)
- SerS, Seryl-tRNA synthetase (COG0172; EC 6.1.1.11): JKJ12_RS04370 (WP_078929300.1, 435 aa)
- TrpS, Tryptophanyl-tRNA synthetase (COG0180; EC 6.1.1.2): JKJ12_RS10485 (WP_078928035.1, 334 aa)
- TyrS, Tyrosyl-tRNA synthetase (COG0162; EC 6.1.1.1): JKJ12_RS08600 (WP_031491962.1, 395 aa)
- ThrS, Threonyl-tRNA synthetase (COG0441; EC 6.1.1.3): JKJ12_RS04415 (WP_051639352.1, 656 aa)
- ValS, Valyl-tRNA synthetase (COG0525; EC 6.1.1.9): JKJ12_RS11025 (WP_202109108.1, 954 aa)
Not found in this genome: GatB (COG0064), GatC (COG0721), GRS1 (COG0423), LysS (COG1384), SepRS (COG2024)
